MapMan bin: RNA processing > pre-mRNA splicing > spliceosome-associated non-snRNP factor activities > splicing factor (RSZ21/22)
Species: Musa acuminata
Database: MapMan bin assignment (PLAZA 5.0)
Identifier: 16.2.6.4
Parent bin: RNA processing > pre-mRNA splicing > spliceosome-associated non-snRNP factor activities

Genes assigned to this bin (4):
Ma08_g25590 Ma07_g18080 Ma01_g00340 Ma04_g09200
